Organism: Flexilinea flocculi. Proteins placed by automatic annotation (unreviewed entries).

Sub-pathway: D-alanine from L-alanine
Step 1 of 1: alanine racemase (EC 5.1.1.1). Genes: ATC1_1360 (A0A0S7BUW8), ATC1_131648 (A0A0S7BXE7)
  L-alanine = D-alanine [RHEA:20249]

Pathway: D-alanine biosynthesis (amino-acid biosynthesis) in Flexilinea flocculi.
